Molybdopterin biosynthesis in Opitutus terrae PB90-1

Genome GCF_000019965.1 (Verrucomicrobiota); 10 of 12 orthologous groups present.

- ModA, ABC-type molybdate transport system, periplasmic component (COG0725): OTER_RS08720 (WP_158305397.1, 281 aa)
- ModB, ABC-type molybdate transport system, permease component (COG4149): OTER_RS08715 (WP_012374531.1, 231 aa)
- MoaA, GTP 3',8-cyclase MoaA (COG2896; EC 4.1.99.22): OTER_RS04790 (WP_012373777.1, 338 aa)
- MoaC, Molybdenum cofactor biosynthesis enzyme MoaC (COG0315; EC 4.6.1.17): OTER_RS04780 (WP_012373775.1, 158 aa)
- MoaE, Molybdopterin synthase catalytic subunit MoaE (COG0314; EC 2.8.1.12): OTER_RS04770 (WP_012373773.1, 149 aa)
- MoaD, Molybdopterin synthase sulfur carrier subunit MoaD (COG1977; EC 2.8.1.12): OTER_RS04775 (WP_012373774.1, 80 aa)
- MobA, Molybdopterin-guanine dinucleotide biosynthesis protein A (COG0746; EC 2.7.7.77): OTER_RS08875 (WP_012374563.1, 202 aa)
- ThiF, Molybdopterin biosynthesis adenylyltransferase (COG0476; EC 2.7.7.80): OTER_RS17835 (WP_012376337.1, 377 aa)
- MoeA, Molybdopterin Mo-transferase (COG0303; EC 2.10.1.1): OTER_RS04785 (WP_012373776.1, 400 aa)
- MoaB, Molybdopterin adenylyltransferase MoaB/MogA (COG0521; EC 2.7.7.75): OTER_RS12105 (WP_012375206.1, 175 aa)
Not found in this genome: ModC (COG4148), MobB (COG1763)
